A KEGG organism pathway
Organism: Molossus molossus (Pallas's mastiff bat) (Eukaryotes > Animals > Mammals > Chiroptera)
The steps and any description are KEGG's general ones. This genome's genes are matched to them by orthology.

[Reactions]
  Capecitabine (JAN/USP/INN) => 5'-Deoxy-5-fluorocytidine. Capecitabine + H2O <=> 5'-Deoxy-5-fluorocytidine + 1-Pentanol + CO2 (R08220, EC 3.1.1.1). Catalysed by carboxylesterase 2: CES2 (118639182).
  5'-Deoxy-5-fluorocytidine => Doxifluridine (JP19/INN). 5'-Deoxy-5-fluorocytidine + H2O <=> 5'-Deoxy-5-fluorouridine + Ammonia (R08221, EC 3.5.4.5). Catalysed by cytidine deaminase: CDA (118626483).
  Doxifluridine (JP19/INN) => Fluorouracil (JP19/USP/INN). 5'-Deoxy-5-fluorouridine + Orthophosphate <=> 5-FU + 5-Deoxyribose-1-phosphate (R08222, EC 2.4.2.4). Catalysed by thymidine phosphorylase: 118641163, 118641195.
  Fluorouracil (JP19/USP/INN) => 5,6-Dihydro-5-fluorouracil. 5-FU + NADPH + H+ <=> 5,6-Dihydro-5-fluorouracil + NADP+ (R08226, EC 1.3.1.2). Catalysed by dihydropyrimidine dehydrogenase (NADP+): DPYD (118637328).
  5,6-Dihydro-5-fluorouracil => alpha-Fluoro-beta-ureidopropionic acid. 5,6-Dihydro-5-fluorouracil + H2O <=> alpha-Fluoro-beta-ureidopropionic acid (R08227, EC 3.5.2.2). Catalysed by dihydropyrimidinase: DPYS (118631651).
  alpha-Fluoro-beta-ureidopropionic acid => alpha-Fluoro-beta-alanine. alpha-Fluoro-beta-ureidopropionic acid + H2O <=> alpha-Fluoro-beta-alanine + CO2 + Ammonia (R08228, EC 3.5.1.6). Catalysed by beta-ureidopropionase: UPB1 (118640292).
  Fluorouracil (JP19/USP/INN) <=> 5-Fluorouridine. 5-FU + alpha-D-Ribose 1-phosphate <=> 5-Fluorouridine + Orthophosphate (R08229, EC 2.4.2.3). Catalysed by uridine phosphorylase: UPP1 (118620470), UPP2 (118624979).
  5-Fluorouridine => 5-Fluorouridine monophosphate. 5-Fluorouridine + ATP <=> 5-Fluorouridine monophosphate + ADP (R08232, EC 2.7.1.48). Catalysed by uridine kinase: UCKL1 (118618622), UCK1 (118629636), UCK2 (118637016), 118616398.
  5-Fluorouridine monophosphate => 5-Fluorouridine diphosphate. ATP + 5-Fluorouridine monophosphate <=> ADP + 5-Fluorouridine diphosphate (R11891, EC 2.7.4.14). Catalysed by UMP-CMP kinase: CMPK1 (118627171).
  5-Fluorouridine diphosphate => 5-Fluorodeoxyuridine diphosphate. 5-Fluorodeoxyuridine diphosphate + Thioredoxin disulfide + H2O <=> 5-Fluorouridine diphosphate + Thioredoxin (R11893, EC 1.17.4.1). Catalysed by ribonucleoside-diphosphate reductase subunit M1: RRM1 (118627566); ribonucleoside-diphosphate reductase subunit M2: RRM2 (118630511), RRM2B (118631752).
  5-Fluorodeoxyuridine diphosphate => 5-Fluorodeoxyuridine triphosphate. ATP + 5-Fluorodeoxyuridine diphosphate <=> ADP + 5-Fluorodeoxyuridine triphosphate (R11895, EC 2.7.4.6). Catalysed by nucleoside-diphosphate kinase: NME6 (118633216), NME2 (118634220), 118634221, NME3 (118641411), NME4 (118642270), NME7 (118637583), 118623628, 118630949.
  5-Fluorodeoxyuridine triphosphate => 5-Fluorodeoxyuridine monophosphate. 5-Fluorodeoxyuridine triphosphate + H2O <=> 5-Fluorodeoxyuridine monophosphate + Diphosphate (R11896, EC 3.6.1.23). Catalysed by dUTP diphosphatase: DUT (118618136).
  5-Fluorodeoxyuridine monophosphate => 5-Fluorodeoxyuridine diphosphate. ATP + 5-Fluorodeoxyuridine monophosphate <=> ADP + 5-Fluorodeoxyuridine diphosphate (R11892, EC 2.7.4.14). Catalysed by UMP-CMP kinase: CMPK1.
  5-Fluorouridine diphosphate => 5-Fluorouridine triphosphate. ATP + 5-Fluorouridine diphosphate <=> ADP + 5-Fluorouridine triphosphate (R11894, EC 2.7.4.6). Catalysed by nucleoside-diphosphate kinase: NME6, NME2, 118634221, NME3, NME4, NME7, 118623628, 118630949.
  Fluorouracil (JP19/USP/INN) <=> Floxuridine (USP/INN). 5-FU + 2-Deoxy-D-ribose 1-phosphate <=> 5-Fluorodeoxyuridine + Orthophosphate (R08230, EC 2.4.2.4). Catalysed by thymidine phosphorylase: 118641163, 118641195.
  Floxuridine (USP/INN) => 5-Fluorodeoxyuridine monophosphate. 5-Fluorodeoxyuridine + ATP <=> 5-Fluorodeoxyuridine monophosphate + ADP (R08233, EC 2.7.1.21). Catalysed by thymidine kinase: TK1 (118634706), TK2 (118638705).
  Fluorouracil (JP19/USP/INN) => 5-Fluorouridine monophosphate. 5-FU + 5-Phospho-alpha-D-ribose 1-diphosphate <=> 5-Fluorouridine monophosphate + Diphosphate (R08231, EC 2.4.2.10). Catalysed by uridine monophosphate synthetase: UMPS (118617723).
  Mercaptopurine (INN) => 6-Thiourate. 6-Mercaptopurine + 2 H2O + 2 Oxygen <=> 6-Thiourate + 2 Hydrogen peroxide (R08235, EC 1.17.3.2). Catalysed by xanthine dehydrogenase/oxidase: XDH (118630749).
  Mercaptopurine (INN) => 6-Methylmercaptopurine. 6-Mercaptopurine + S-Adenosyl-L-methionine <=> 6-Methylmercaptopurine + S-Adenosyl-L-homocysteine (R08236, EC 2.1.1.67). Catalysed by thiopurine S-methyltransferase: TPMT (118626476).
  6-Methylmercaptopurine => 6-Methylthiopurine 5'-monophosphate ribonucleotide. 6-Methylmercaptopurine + 5-Phospho-alpha-D-ribose 1-diphosphate <=> 6-Methylthiopurine 5'-monophosphate ribonucleotide + Diphosphate (R08238, EC 2.4.2.8). Catalysed by hypoxanthine phosphoribosyltransferase: 118634556, HPRT1 (118635708).
  Mercaptopurine (INN) => 6-Thioinosine-5'-monophosphate. 6-Mercaptopurine + 5-Phospho-alpha-D-ribose 1-diphosphate <=> 6-Thioinosine-5'-monophosphate + Diphosphate (R08237, EC 2.4.2.8). Catalysed by hypoxanthine phosphoribosyltransferase: 118634556, HPRT1.
  6-Thioinosine-5'-monophosphate => 6-Methylthiopurine 5'-monophosphate ribonucleotide. 6-Thioinosine-5'-monophosphate + S-Adenosyl-L-methionine <=> 6-Methylthiopurine 5'-monophosphate ribonucleotide + S-Adenosyl-L-homocysteine (R08239, EC 2.1.1.67). Catalysed by thiopurine S-methyltransferase: TPMT.
  6-Thioinosine-5'-monophosphate => 6-Thioxanthine 5'-monophosphate. 6-Thioinosine-5'-monophosphate + NAD+ + H2O <=> 6-Thioxanthine 5'-monophosphate + NADH + H+ (R08240, EC 1.1.1.205). Catalysed by IMP dehydrogenase: IMPDH2 (118633332), IMPDH1 (118620001).
  6-Thioxanthine 5'-monophosphate => 6-Thioguanosine monophosphate. 6-Thioxanthine 5'-monophosphate + ATP + L-Glutamine + H2O <=> 6-Thioguanosine monophosphate + AMP + Diphosphate + L-Glutamate (R08244, EC 6.3.5.2). Catalysed by GMP synthase (glutamine-hydrolysing): GMPS (118617279).
  6-Thioguanosine monophosphate => 6-Methylthioguanosine monophosphate. 6-Thioguanosine monophosphate + S-Adenosyl-L-methionine <=> 6-Methylthioguanosine monophosphate + S-Adenosyl-L-homocysteine (R08246, EC 2.1.1.67). Catalysed by thiopurine S-methyltransferase: TPMT.
  6-Mercaptopurine ribonucleoside triphosphate => 6-Thioinosine-5'-monophosphate. 6-Mercaptopurine ribonucleoside triphosphate + H2O <=> 6-Thioinosine-5'-monophosphate + Diphosphate (R08243, EC 3.6.1.66). Catalysed by XTP/dITP diphosphohydrolase: ITPA (118618977).
  Tioguanine (INN) => 6-Thioguanosine monophosphate. Thioguanine + 5-Phospho-alpha-D-ribose 1-diphosphate <=> 6-Thioguanosine monophosphate + Diphosphate (R08245, EC 2.4.2.8). Catalysed by hypoxanthine phosphoribosyltransferase: 118634556, HPRT1.
  Isoniazid (JP19/USP/INN) => N-Acetylisoniazid. Acetyl-CoA + Isoniazid <=> CoA + N-Acetylisoniazid (R08248, EC 2.3.1.5). Catalysed by arylamine N-acetyltransferase: 118622555.
  Acetylhydrazine => N,N'-Diacetylhydrazine. Acetyl-CoA + Acetylhydrazine <=> CoA + N,N'-Diacetylhydrazine (R08250, EC 2.3.1.5). Catalysed by arylamine N-acetyltransferase: 118622555.
  Hydrazine => Acetylhydrazine. Acetyl-CoA + Hydrazine <=> CoA + Acetylhydrazine (R11902, EC 2.3.1.5). Catalysed by arylamine N-acetyltransferase: 118622555.
  Acetylhydrazine => Hepatotoxins. Acetylhydrazine + NADPH + H+ + Oxygen <=> Hepatotoxins + NADP+ + H2O (R11904, EC 1.14.14.-). Catalysed by cytochrome P450 family 2 subfamily E1: 118632687.
  Hepatotoxins => R-S-Glutathione. Hepatotoxins + Glutathione <=> R-S-Glutathione (R11905, EC 2.5.1.18). Catalysed by glutathione S-transferase: 118639987, 118640180, 118640181, 118640182, 118617766, 118621066, 118621176, 118621227, 118621411, 118621930, 118637232, GSTM4 (118637233), GSTM3 (118637243), MGST3 (118637302), MGST1 (118624026), MGST2 (118616000), GSTO1 (118632213), GSTO2 (118632464); glutathione S-transferase P: GSTP1 (118628907), 118628908.
  Irinotecan (INN) => SN-38. Irinotecan + H2O <=> SN-38 + 1,4'-Bipiperidine-1'-carboxylic acid (R08255, EC 3.1.1.1). Catalysed by carboxylesterase 2: CES2.
  SN-38 => SN38 glucuronide. SN-38 + UDP-glucuronate <=> SN38 glucuronide + UDP (R08259, EC 2.4.1.17). Catalysed by glucuronosyltransferase: 118625531, 118633032, 118628744, 118628755, 118628783, 118625067, 118625158, 118625301.
  SN38 glucuronide => SN-38. SN38 glucuronide + H2O <=> SN-38 + D-Glucuronate (R08260, EC 3.2.1.31). Catalysed by beta-glucuronidase: 118641646, 118642784.
  NPC => SN-38. NPC + H2O <=> SN-38 + 4-Amino-1-piperidinecarboxylic acid (R08258, EC 3.1.1.1). Catalysed by carboxylesterase 2: CES2.
  Isoniazid (JP19/USP/INN) => Isonicotinoyl radical. Isoniazid + Hydrogen peroxide <=> Isonicotinoyl radical + Diimine + 2 H2O (R11906, EC 1.11.2.2). Catalysed by myeloperoxidase: MPO (118634389).

This pathway is Drug metabolism - other enzymes - Molossus molossus (Pallas's mastiff bat).
KEGG pathway mmf00983
Class: Metabolism > Xenobiotics biodegradation and metabolism
